Organism: Pseudomonas leptonychotis. Proteins placed by automatic annotation (unreviewed entries).

Member: D-alanine--D-alanine ligase (EC 6.3.2.4). Genes: ddl (D8779_03345, A0A4T1ZZQ8)
  2 D-alanine + ATP = D-alanyl-D-alanine + ADP + phosphate + H(+) [RHEA:11224]
Member: UDP-N-acetylmuramate dehydrogenase (EC 1.3.1.98). Genes: murB (D8779_18940, A0A4T1ZVK8)
  UDP-N-acetyl-alpha-D-muramate + NADP(+) = UDP-N-acetyl-3-O-(1-carboxyvinyl)-alpha-D-glucosamine + NADPH + H(+) [RHEA:12248]
Member: glutamate racemase (EC 5.1.1.3). Genes: murI (D8779_16895, A0A4T1ZUR7)
  L-glutamate = D-glutamate [RHEA:12813]
Member: UDP-N-acetylmuramoyl-L-alanine--D-glutamate ligase (EC 6.3.2.9). Genes: murD (D8779_03365, A0A4T1ZYR2)
  UDP-N-acetyl-alpha-D-muramoyl-L-alanine + D-glutamate + ATP = UDP-N-acetyl-alpha-D-muramoyl-L-alanyl-D-glutamate + ADP + phosphate + H(+) [RHEA:16429]
Member: UDP-N-acetylglucosamine 1-carboxyvinyltransferase (EC 2.5.1.7). Genes: murA (D8779_15640, A0A4V4R7Q4)
  phosphoenolpyruvate + UDP-N-acetyl-alpha-D-glucosamine = UDP-N-acetyl-3-O-(1-carboxyvinyl)-alpha-D-glucosamine + phosphate [RHEA:18681]
Member: UDP-N-acetylmuramate--L-alanine ligase (EC 6.3.2.8). Genes: murC (D8779_03350, A0A4T2A1Z7)
  UDP-N-acetyl-alpha-D-muramate + L-alanine + ATP = UDP-N-acetyl-alpha-D-muramoyl-L-alanine + ADP + phosphate + H(+) [RHEA:23372]
Member: UDP-N-acetylmuramoyl-L-alanyl-D-glutamate--2,6-diaminopimelate ligase (EC 6.3.2.13). Genes: murE (D8779_03380, A0A4T1ZYS6)
  UDP-N-acetyl-alpha-D-muramoyl-L-alanyl-D-glutamate + meso-2,6-diaminopimelate + ATP = UDP-N-acetyl-alpha-D-muramoyl-L-alanyl-gamma-D-glutamyl-meso-2,6-diaminopimelate + ADP + phosphate + H(+) [RHEA:23676]
Member: peptidoglycan glycosyltransferase (EC 2.4.99.28). Genes: mrcB (D8779_14400, A0A4T1ZWR5), mtgA (D8779_05535, A0A4T2A2A2), D8779_05145 (A0A4T2A2U7), ftsW (D8779_03360, A0A4T2A3I3), D8779_16265 (A0A4V4R7R8), D8779_01475 (A0A4V4R8M8), rodA (D8779_15945, A0A4V4R9E2)
  [GlcNAc-(1->4)-Mur2Ac(oyl-L-Ala-gamma-D-Glu-L-Lys-D-Ala-D-Ala)](n)-di-trans,octa-cis-undecaprenyl diphosphate + beta-D-GlcNAc-(1->4)-Mur2Ac(oyl-L-Ala-gamma-D-Glu-L-Lys-D-Ala-D-Ala)-di-trans,octa-cis-undecaprenyl diphosphate = [GlcNAc-(1->4)-Mur2Ac(oyl-L-Ala-gamma-D-Glu-L-Lys-D-Ala-D-Ala)](n+1)-di-trans,octa-cis-undecaprenyl diphosphate + di-trans,octa-cis-undecaprenyl diphosphate + H(+) [RHEA:23708]
Member: UDP-N-acetylmuramoyl-tripeptide--D-alanyl-D-alanine ligase (EC 6.3.2.10). Genes: murF (D8779_03375, A0A4T2A0Q0)
  D-alanyl-D-alanine + UDP-N-acetyl-alpha-D-muramoyl-L-alanyl-gamma-D-glutamyl-meso-2,6-diaminopimelate + ATP = UDP-N-acetyl-alpha-D-muramoyl-L-alanyl-gamma-D-glutamyl-meso-2,6-diaminopimeloyl-D-alanyl-D-alanine + ADP + phosphate + H(+) [RHEA:28374]
Member: phospho-N-acetylmuramoyl-pentapeptide-transferase (EC 2.7.8.13). Genes: mraY (D8779_03370, A0A4T2A3L3)
  UDP-N-acetyl-alpha-D-muramoyl-L-alanyl-gamma-D-glutamyl-meso-2,6-diaminopimeloyl-D-alanyl-D-alanine + di-trans,octa-cis-undecaprenyl phosphate = di-trans,octa-cis-undecaprenyl diphospho-N-acetyl-alpha-D-muramoyl-L-alanyl-D-glutamyl-meso-2,6-diaminopimeloyl-D-alanyl-D-alanine + UMP [RHEA:28386]
Member: undecaprenyldiphospho-muramoylpentapeptide beta-N-acetylglucosaminyltransferase (EC 2.4.1.227). Genes: murG (D8779_03355, A0A4T2A146)
  di-trans,octa-cis-undecaprenyl diphospho-N-acetyl-alpha-D-muramoyl-L-alanyl-D-glutamyl-meso-2,6-diaminopimeloyl-D-alanyl-D-alanine + UDP-N-acetyl-alpha-D-glucosamine = di-trans,octa-cis-undecaprenyl diphospho-[N-acetyl-alpha-D-glucosaminyl-(1->4)]-N-acetyl-alpha-D-muramoyl-L-alanyl-D-glutamyl-meso-2,6-diaminopimeloyl-D-alanyl-D-alanine + UDP + H(+) [RHEA:31227]
Other members. Genes: mrdA (D8779_15950, A0A4T1ZTM4), D8779_15930 (A0A4T1ZVF7), D8779_10770 (A0A4T1ZXE0), D8779_02175 (A0A4T1ZY75), D8779_14055 (A0A4T1ZYZ4), murJ (D8779_03965, A0A4T2A3X6), ftsI (D8779_03385, A0A4V6U4M3)

Pathway: peptidoglycan biosynthesis (cell wall biogenesis) in Pseudomonas leptonychotis.
